Organism: Mesorhizobium temperatum. Proteins placed by automatic annotation (unreviewed entries).

Sub-pathway: betaine from betaine aldehyde
Step 1 of 1: betaine-aldehyde dehydrogenase (EC 1.2.1.8); choline dehydrogenase (EC 1.1.99.1). Genes: betA (CIT26_34630, A0A271L9F5)
  betaine aldehyde + NAD(+) + H2O = glycine betaine + NADH + 2 H(+) [RHEA:15305]
  choline + A = betaine aldehyde + AH2 [RHEA:17433]
Step 1 of 1: betaine-aldehyde dehydrogenase (EC 1.2.1.8). Genes: betB (CIT26_34635, A0A271LBT5)
  betaine aldehyde + NAD(+) + H2O = glycine betaine + NADH + 2 H(+) [RHEA:15305]
  betaine aldehyde + NADP(+) + H2O = glycine betaine + NADPH + 2 H(+) [RHEA:30067]

Not placed at a step:
Other members. Genes: betI (CIT26_34615, A0A271LC13), betI (CIT26_22095, A0A271LG88)

Pathway: betaine biosynthesis via choline pathway (amine and polyamine biosynthesis) in Mesorhizobium temperatum.
